Riboflavin biosynthesis in Breznakibacter xylanolyticus

Class: Cofactor biosynthesis. Proteins placed by automatic annotation (unreviewed entries).

Sub-pathway: 2-hydroxy-3-oxobutyl phosphate from D-ribulose 5-phosphate
Step 1 of 1: 3,4-dihydroxy-2-butanone-4-phosphate synthase (EC 4.1.99.12); GTP cyclohydrolase II (EC 3.5.4.25). Genes: ribBA (LX69_02820, A0A2W7MXI7)
  D-ribulose 5-phosphate = (2S)-2-hydroxy-3-oxobutyl phosphate + formate + H(+) [RHEA:18457]
  GTP + 4 H2O = 2,5-diamino-6-hydroxy-4-(5-phosphoribosylamino)-pyrimidine + formate + 2 phosphate + 3 H(+) [RHEA:23704]

Sub-pathway: 5-amino-6-(D-ribitylamino)uracil from GTP
Step 2 of 4: diaminohydroxyphosphoribosylaminopyrimidine deaminase (EC 3.5.4.26); 5-amino-6-(5-phosphoribosylamino)uracil reductase (EC 1.1.1.193). Genes: LX69_00937 (A0A2W7NGB6)
  2,5-diamino-6-hydroxy-4-(5-phosphoribosylamino)-pyrimidine + H2O + H(+) = 5-amino-6-(5-phospho-D-ribosylamino)uracil + NH4(+) [RHEA:21868]
  5-amino-6-(5-phospho-D-ribitylamino)uracil + NADP(+) = 5-amino-6-(5-phospho-D-ribosylamino)uracil + NADPH + H(+) [RHEA:17845]

Sub-pathway: riboflavin from 2-hydroxy-3-oxobutyl phosphate and 5-amino-6-(D-ribitylamino)uracil
Step 1 of 2: 6,7-dimethyl-8-ribityllumazine synthase (EC 2.5.1.78). Genes: ribH (LX69_01901, A0A2W7NSX9)
  (2S)-2-hydroxy-3-oxobutyl phosphate + 5-amino-6-(D-ribitylamino)uracil = 6,7-dimethyl-8-(1-D-ribityl)lumazine + phosphate + 2 H2O + H(+) [RHEA:26152]
